Organism: Adhaeribacter arboris. Proteins placed by automatic annotation (unreviewed entries).

Sub-pathway: L-valine from pyruvate
Step 1 of 4: acetolactate synthase (EC 2.2.1.6). Genes: ilvN (AHMF7605_15890, A0A2T2YH91), ilvB (AHMF7605_15895, A0A2T2YP96)
  2 pyruvate + H(+) = (2S)-2-acetolactate + CO2 [RHEA:25249]
Step 3 of 4: dihydroxy-acid dehydratase (EC 4.2.1.9). Genes: ilvD (AHMF7605_15900, A0A2T2YHD2)
  (2R)-2,3-dihydroxy-3-methylbutanoate = 3-methyl-2-oxobutanoate + H2O [RHEA:24809]
  (2R,3R)-2,3-dihydroxy-3-methylpentanoate = (S)-3-methyl-2-oxopentanoate + H2O [RHEA:27694]
Step 4 of 4: branched-chain-amino-acid transaminase (EC 2.6.1.42). Genes: AHMF7605_22715 (A0A2T2YKS2)
  L-valine + 2-oxoglutarate = 3-methyl-2-oxobutanoate + L-glutamate [RHEA:24813]
  L-leucine + 2-oxoglutarate = 4-methyl-2-oxopentanoate + L-glutamate [RHEA:18321]
  L-isoleucine + 2-oxoglutarate = (S)-3-methyl-2-oxopentanoate + L-glutamate [RHEA:24801]

Not placed at a step:
Other members. Genes: ilvC (AHMF7605_15885, A0A2T2YH76)

Pathway: L-valine biosynthesis (amino-acid biosynthesis) in Adhaeribacter arboris.
